FAD biosynthesis in Thermoflexus hugenholtzii JAD2

Class: Cofactor biosynthesis. Proteins placed by automatic annotation (unreviewed entries).

Sub-pathway: FAD from FMN
Step 1 of 1: FAD synthase (EC 2.7.7.2); riboflavin kinase (EC 2.7.1.26). Genes: SAMN02746019_00012030 (A0A212RDE3)
  FMN + ATP + H(+) = FAD + diphosphate [RHEA:17237]
  riboflavin + ATP = FMN + ADP + H(+) [RHEA:14357]
